Spermidine biosynthesis in Pandoraea pneumonica

Class: Amine and polyamine biosynthesis. Proteins placed by automatic annotation (unreviewed entries).

Sub-pathway: spermidine from putrescine
Step 1 of 1: spermidine synthase (EC 2.5.1.16). Genes: speE_2 (PPN31114_03808, A0A5E4XC39)
  S-adenosyl 3-(methylsulfanyl)propylamine + putrescine = S-methyl-5'-thioadenosine + spermidine + H(+) [RHEA:12721]
